Pathway: DNA replication - Pseudomonas vanderleydeniana
KEGG pathway pvw03030
Organism: Pseudomonas vanderleydeniana (Prokaryotes > Bacteria > other Gammaproteobacteria > Pseudomonas)
The steps and any description are KEGG's general ones. This genome's genes are matched to them by orthology.
Class: Genetic Information Processing > Replication and repair

[Genes]
HU752_004785: 3'-5' exonuclease [K02342; EC 2.7.7.7]
dnaQ (HU752_010480): DNA polymerase III subunit epsilon [K02342; EC 2.7.7.7]
HU752_029945: 3'-5' exonuclease [K02342; EC 2.7.7.7]
dnaE (HU752_006995): DNA polymerase III subunit alpha [K02337; EC 2.7.7.7]
dnaX (HU752_010055): DNA polymerase III subunit gamma/tau [K02343; EC 2.7.7.7]
HU752_024455: DNA polymerase III subunit delta' [K02341; EC 2.7.7.7]
holA (HU752_004620): DNA polymerase III subunit delta [K02340; EC 2.7.7.7]
HU752_006395: DNA polymerase III subunit chi [K02339; EC 2.7.7.7]
dnaN (HU752_001060): DNA polymerase III subunit beta [K02338; EC 2.7.7.7]
dnaB (HU752_003695): replicative DNA helicase [K02314; EC 5.6.2.3]
dnaG (HU752_029755): DNA primase [K02316; EC 2.7.7.101]
HU752_021015: single-stranded DNA-binding protein [K03111]
HU752_029235: single-stranded DNA-binding protein [K03111]
rnhA (HU752_010475): ribonuclease HI [K03469; EC 3.1.26.4]
rnhB (HU752_006990): ribonuclease HII [K03470; EC 3.1.26.4]
polA (HU752_001450): DNA polymerase I [K02335; EC 2.7.7.7]
ligA (HU752_009975): NAD-dependent DNA ligase LigA [K01972; EC 6.5.1.2]
ligB (HU752_030485): NAD-dependent DNA ligase LigB [K01972; EC 6.5.1.2]
